# Secondary metabolism > terpenoids > methylerythritol phosphate (MEP) pathway > 1-deoxy-D-xylulose 5-phosphate synthase (DXS)

Organism: Solanum lycopersicum
Source: MapMan bin assignment (MapMan store resource 539)

Genes assigned to this bin (3):
- dxs2 (1-deoxy-D-xylulose 5-phosphate synthase 2)
- LOC101260957 (probable 1-deoxy-D-xylulose-5-phosphate synthase, chloroplastic)
- DXS (1-D-deoxyxylulose 5-phosphate synthase)

Identifier: 9.1.2.2
Parent bin: Secondary metabolism > terpenoids > methylerythritol phosphate (MEP) pathway
